One subsystem of AGORA2 Parabacteroides goldsteinii CL02T12C30, a genome-scale metabolic model of Parabacteroides goldsteinii CL02T12C30, version 2.01: 10 reactions and 18 genes.
Reactions are grouped by the subsystem they have in other AGORA2 strains.

1. Carbamoyl-Phosphate Synthase (Glutamine-Hydrolysing), EC 6.3.5.5
   2 ATP + L-glutamine + H2O + Bicarbonate -> 2 ADP + Carbamoyl phosphate + L-glutamate + 2 H+ + phosphate  (cytoplasm)
   Genes: 999418.3.3209_1.peg or 999418.3.4733_1.peg or 999418.3.4734_4.peg
   Rhea 18636; KEGG R00575; MetaNetX MNXR96485

2. aspartate carbamoyltransferase, EC 2.1.3.2
   L-aspartate + Carbamoyl phosphate -> N-Carbamoyl-L-aspartate + H+ + phosphate  (cytoplasm)
   Genes: 999418.3.5307_5.peg
   Rhea 20016; KEGG R01397; MetaNetX MNXR96080

3. Dihydroorotase, EC 3.5.2.3
   (S)-dihydroorotate + H2O <-> N-Carbamoyl-L-aspartate + H+  (cytoplasm)
   Genes: 999418.3.3495_6.peg
   Rhea 24299; KEGG R01993; MetaNetX MNXR97428

4. CTP Synthase (Glutamine), EC 6.3.4.2
   ATP + L-glutamine + H2O + UTP -> ADP + CTP + L-glutamate + 2 H+ + phosphate  (cytoplasm)
   Genes: 999418.3.4338_19.peg
   Rhea 26429; KEGG R00573; MetaNetX MNXR96945

5. Orotidine-5-phosphate pyrophosphate phosphoribosyltransferase, EC 2.4.2.10
   Orotate + 5-Phospho-alpha-D-ribose 1-diphosphate -> Orotidine 5-phosphate + Diphosphate  (cytoplasm)
   Genes: 999418.3.2776_13.peg
   MetaNetX MNXR69599

6. Orotidine-5-Phosphate Decarboxylase, EC 4.1.1.23
   H+ + Orotidine 5-phosphate -> CO2 + UMP  (cytoplasm)
   Genes: 999418.3.2165_14.peg
   Rhea 11599; KEGG R00965; MetaNetX MNXR102190

7. Uridine Kinase (ATP:Uridine), EC 2.7.1.213, 2.7.1.48
   ATP + Uridine -> ADP + H+ + UMP  (cytoplasm)
   Genes: HMPREF1076_RS03275
   KEGG R00964; MetaNetX MNXR105162

8. uridine kinase (GTP:Uridine), EC 2.7.1.48
   GTP + Uridine -> GDP + H+ + UMP  (cytoplasm)
   Genes: HMPREF1076_RS03275
   KEGG R00968; MetaNetX MNXR105163

9. uridine kinase (ITP:Uridine), EC 2.7.1.48
   ITP(3-) + Uridine -> H+ + IDP(3-) + UMP  (cytoplasm)
   Genes: HMPREF1076_RS03275
   KEGG R00970; MetaNetX MNXR105164

10. yUMP synthetase, EC 4.2.1.70
   alpha-D-Ribose 5-phosphate + uracil <-> H2O + Pseudouridine 5-phosphate  (cytoplasm)
   Genes: ((WP_044246766.1 or HMPREF1076_RS25250) and HMPREF1076_RS00740) or (HMPREF1076_RS11000 and (WP_007655702.1 or HMPREF1076_RS15770) and (WP_007654904.1 or HMPREF1076_RS13350) and unknown genes and HMPREF1076_RS12570)
   MetaNetX MNXR70083

Subsystem: Pyrimidine synthesis